A KEGG organism pathway
Organism: Lentisphaera profundi (Prokaryotes > Bacteria > Lentisphaerota > Lentisphaera)
Derived from the reference map by orthology, which does not show that the pathway is active here.
Only part of this genome's gene assignments is listed here.

[Reaction sequence 1]
(1) L-Aspartate => 4-Phospho-L-aspartate. ATP + L-Aspartate <=> ADP + 4-Phospho-L-aspartate (R00480, EC 2.7.2.4). Catalysed by aspartate kinase: PQO03_13030.
(2) 4-Phospho-L-aspartate => L-Aspartate 4-semialdehyde. L-Aspartate 4-semialdehyde + Orthophosphate + NADP+ <=> 4-Phospho-L-aspartate + NADPH + H+ (R02291, EC 1.2.1.11). Catalysed by aspartate-semialdehyde dehydrogenase: PQO03_07105.
(3) L-Aspartate 4-semialdehyde => (2S,4S)-4-Hydroxy-2,3,4,5-tetrahydrodipicolinate. L-Aspartate 4-semialdehyde + Pyruvate <=> (2S,4S)-4-Hydroxy-2,3,4,5-tetrahydrodipicolinate + H2O (R10147, EC 4.3.3.7). Catalysed by 4-hydroxy-tetrahydrodipicolinate synthase: dapA (PQO03_14730).
(4) (2S,4S)-4-Hydroxy-2,3,4,5-tetrahydrodipicolinate => 2,3,4,5-Tetrahydrodipicolinate. 2,3,4,5-Tetrahydrodipicolinate + NAD+ + H2O <=> (2S,4S)-4-Hydroxy-2,3,4,5-tetrahydrodipicolinate + NADH + H+ (R04198, EC 1.17.1.8). Catalysed by 4-hydroxy-tetrahydrodipicolinate reductase: dapB (PQO03_13460). Alternatively: 2,3,4,5-Tetrahydrodipicolinate + NADP+ + H2O <=> (2S,4S)-4-Hydroxy-2,3,4,5-tetrahydrodipicolinate + NADPH + H+ (R04199, EC 1.17.1.8). Catalysed by 4-hydroxy-tetrahydrodipicolinate reductase: dapB.
(5) 2,3,4,5-Tetrahydrodipicolinate => N-Succinyl-2-L-amino-6-oxoheptanedioate. Succinyl-CoA + 2,3,4,5-Tetrahydrodipicolinate + H2O <=> CoA + N-Succinyl-2-L-amino-6-oxoheptanedioate (R04365, EC 2.3.1.117). Catalysed by 2,3,4,5-tetrahydropyridine-2,6-dicarboxylate N-succinyltransferase: PQO03_03180.
(6) N-Succinyl-2-L-amino-6-oxoheptanedioate <=> N-Succinyl-LL-2,6-diaminoheptanedioate. N-Succinyl-LL-2,6-diaminoheptanedioate + 2-Oxoglutarate <=> N-Succinyl-2-L-amino-6-oxoheptanedioate + L-Glutamate (R04475, EC 2.6.1.17). Catalysed by acetylornithine/N-succinyldiaminopimelate aminotransferase: PQO03_14870.
(7) N-Succinyl-LL-2,6-diaminoheptanedioate => LL-2,6-Diaminoheptanedioate. N-Succinyl-LL-2,6-diaminoheptanedioate + H2O <=> Succinate + LL-2,6-Diaminoheptanedioate (R02734, EC 3.5.1.18). Catalysed by succinyl-diaminopimelate desuccinylase: PQO03_13115, PQO03_14795.
(8) LL-2,6-Diaminoheptanedioate <=> meso-2,6-Diaminoheptanedioate (R02735, EC 5.1.1.7). Catalysed by diaminopimelate epimerase: dapF (PQO03_01220).
(9) meso-2,6-Diaminoheptanedioate => L-Lysine. meso-2,6-Diaminoheptanedioate <=> L-Lysine + CO2 (R00451, EC 4.1.1.20). Catalysed by diaminopimelate decarboxylase: PQO03_19020.

[Further reactions]
2,3,4,5-Tetrahydrodipicolinate <=> LL-2,6-Diaminoheptanedioate. LL-2,6-Diaminoheptanedioate + 2-Oxoglutarate <=> 2,3,4,5-Tetrahydrodipicolinate + L-Glutamate + H2O (R07613, EC 2.6.1.83). Catalysed by LL-diaminopimelate aminotransferase: PQO03_13120.
meso-2,6-Diaminoheptanedioate => UDP-N-acetylmuramoyl-L-alanyl-gamma-D-glutamyl-meso-2,6-diaminopimelate. ATP + UDP-N-acetylmuramoyl-L-alanyl-D-glutamate + meso-2,6-Diaminoheptanedioate <=> ADP + Orthophosphate + UDP-N-acetylmuramoyl-L-alanyl-gamma-D-glutamyl-meso-2,6-diaminopimelate (R02788, EC 6.3.2.13). Catalysed by UDP-N-acetylmuramoyl-L-alanyl-D-glutamate--2,6-diaminopimelate ligase: PQO03_08085.
UDP-N-acetylmuramoyl-L-alanyl-gamma-D-glutamyl-meso-2,6-diaminopimelate => UDP-N-acetylmuramoyl-L-alanyl-D-glutamyl-6-carboxy-L-lysyl-D-alanyl-D-alanine. ATP + UDP-N-acetylmuramoyl-L-alanyl-gamma-D-glutamyl-meso-2,6-diaminopimelate + D-Alanyl-D-alanine <=> ADP + Orthophosphate + UDP-N-acetylmuramoyl-L-alanyl-D-glutamyl-6-carboxy-L-lysyl-D-alanyl-D-alanine (R04617, EC 6.3.2.10). Catalysed by UDP-N-acetylmuramoyl-tripeptide--D-alanyl-D-alanine ligase: PQO03_08080.
L-Homoserine <=> L-Aspartate 4-semialdehyde. L-Homoserine + NAD+ <=> L-Aspartate 4-semialdehyde + NADH + H+ (R01773, EC 1.1.1.3). Catalysed by homoserine dehydrogenase: PQO03_09330.
L-Homoserine <=> L-Aspartate 4-semialdehyde. L-Homoserine + NADP+ <=> L-Aspartate 4-semialdehyde + NADPH + H+ (R01775, EC 1.1.1.3). Catalysed by homoserine dehydrogenase: PQO03_09330.

Name of this pathway: Lysine biosynthesis - Lentisphaera profundi
KEGG pathway lpro00300
Class: Metabolism > Amino acid metabolism

[Modules complete in this genome]
Lysine biosynthesis, DAP aminotransferase pathway, aspartate => lysine (M00527)
Lysine biosynthesis, succinyl-DAP pathway, aspartate => lysine (M00016)
